# A6JTK7
Organism: Rattus norvegicus (translated from human by orthology)
Evidence: text mining, prediction, high-throughput screens or automatic expansion of pathway diagrams; not curated as such by hand
Identifier: A6JTK7

Text-mined or predicted regulation:
Tbp regulates transcription of A6JTK7 [PAZAR, DoRothEA confidence D; PMID 8753872, 9341190]
A6K4S7 induces transcription of A6JTK7 [ExTRI; PMID 18338249]
A6KCI3 induces transcription of A6JTK7 [ExTRI; PMID 9011768]
Ascl1 (Achaete-scute homolog 1) induces transcription of A6JTK7 [GEREDB; PMID 19542360]
Cux1 induces transcription of A6JTK7 [ExTRI; PMID 11923423]
Epas1 induces transcription of A6JTK7 [GEREDB; PMID 19457096]
Esr1 induces transcription of A6JTK7 [ExTRI; PMID 21062376]
Esr2 induces transcription of A6JTK7 [ExTRI; PMID 21062376]
Hand1 (Heart- and neural crest derivatives-expressed protein 1) induces transcription of A6JTK7 [ExTRI; PMID 22323723]
Jun (Transcription factor Jun) induces transcription of A6JTK7 [ExTRI, GEREDB, RegNetwork, TRED, DoRothEA confidence D; PMID 9727025]
Jund (Transcription factor JunD) induces transcription of A6JTK7 [ExTRI, GEREDB; PMID 9727025]
Nr4a2 induces transcription of A6JTK7 [ExTRI; PMID 12694388]
Transcription factors without a cited paper, each regulates transcription of A6JTK7: Ets1, Hnf4a [PAZAR, DoRothEA confidence D]